Spodoptera litura nucleopolyhedrovirus G2
=========================================

Carbohydrate-active enzymes of this genome, by CAZy family (locus or protein name [GenBank protein]).
Taxonomy ID: 46242
Lineage: Viruses; Viruses incertae sedis; Naldaviricetes; Lefavirales; Baculoviridae; Alphabaculovirus; Alphabaculovirus spliturae
Glycoside Hydrolases (GH) in 1 proteins; GlycosylTransferases (GT) in 2 proteins; Polysaccharide Lyases (PL) in 1 proteins; Auxiliary Activitys (AA) in 1 proteins; Carbohydrate-Binding Modules (CBM) in 3 proteins

GH18 (1): chitinase (ORF42;ChitA;SlnVgp042) [AAL01727.1]
GT1 (1): ORF121;egt [CAA67521.1]
GT8 (1): P13 protein [AAL01781.1]
PL23 (1): SlnVgp098 [NP_258366.1]
AA10 (1): ubiquitin GP37 fusion protein [AAL01718.1]
CBM14 (3): ORF14 [AAL01700.1]; ORF22 [AAL01708.1]; Virion protein 91 kDa. [AAL01761.1]